Pyridoxal phosphate biosynthesis in Acetohalobium arabaticum DSM 5501

Genome GCF_000144695.1 (Clostridia); 3 of 8 orthologous groups present.

- dxs, Deoxyxylulose-5-phosphate synthase (COG1154; EC 2.2.1.7): acear_RS08915 (WP_013278683.1, 630 aa)
- SNZ1, Pyridoxal 5'-phosphate synthase subunit PdxS (COG0214; EC 4.3.3.6): acear_RS07735 (WP_013278452.1, 293 aa)
- SNZ2, Pyridoxal 5'-phosphate synthase subunit PdxT (glutamine amidotransferase) (COG0311; EC 4.3.3.6): acear_RS07730 (WP_013278451.1, 192 aa)
Not found in this genome: PdxB (COG1052), pdxA (COG1995), pdxJ (COG0854), pdxK (COG2240), pdxH (COG0259)
